Amino Acid Metabolism in Roseivirga echinicomitans KMM 6058
Subsystem of EMBL GEMs Roseivirga echinicomitans KMM 6058, a genome-scale metabolic model of Roseivirga echinicomitans KMM 6058. It holds 4 reactions and 4 genes.
The model file names no subsystems; reactions are grouped by the subsystem or pathway that their identifiers have in BiGG, VMH, KEGG or MetaCyc, so a group may be only a fragment of its pathway.

1. L-alanine dehydrogenase, EC 1.4.1.1
   L-Alanine + H2O + NAD+ -> H+ + NADH + Ammonium + Pyruvate  (cytosol)
   Genes: WP_068415081.1 or WP_068415882.1

2. PUTA3, EC 1.2.1.88
   L-Glutamate 5-semialdehyde + H2O + NAD+ -> L-Glutamate + 2 H+ + NADH  (cytosol)
   Genes: WP_068418837.1

3. Ornithine transacetylase, EC 2.3.1.35
   N2-Acetyl-L-ornithine + L-Glutamate <-> N-Acetyl-L-glutamate + Ornithine  (cytosol)
   Genes: WP_068418670.1

4. Phosphoserine:homoserine phosphotransferase
   L-Homoserine + O-Phospho-L-serine -> O-Phospho-L-homoserine + L-Serine  (cytosol)

Genes: WP_068415081.1, WP_068415882.1, WP_068418670.1, WP_068418837.1